# ABC transporters - Actinobacillus equuli subsp. equuli
KEGG pathway aeu02010
Organism: Actinobacillus equuli subsp. equuli (Prokaryotes > Bacteria > other Gammaproteobacteria > Actinobacillus)
Genes are placed on KEGG's reference pathway by orthology. The organism may not use every step.
Class: Environmental Information Processing > Membrane transport

Interactions and regulation (reference wiring, genes placed by orthology)
- Key: -> activation, -| inhibition, => induced expression, =| repressed expression, --- binding, -+- dissociation, ..> indirect effect, -/- lost interaction, ... state change.
- Sulfate/Thiosulfate is linked to the complex of ACEE_08030 [cysA] + ACEE_08025 [cysW] + ACEE_08020 [cysU] (relation type not given)
- Orthophosphate is linked to the complex of ACEE_00410 [pstB] + ACEE_00405 [pstA] + ACEE_00400 [pstC] + ACEE_00390 [pstS] (relation type not given)
- 4-Amino-5-hydroxymethyl-2-methylpyrimidine/N-Formyl-4-amino-5-aminomethyl-2-methylpyrimidine is linked to the complex of ACEE_04510 [thiZ] + ACEE_04505 [thiX] + ACEE_04475 [thiY] (relation type not given)
- L-Arginine is linked to the complex of ACEE_11255 [artP] + ACEE_11265 [artQ] + artM + ACEE_11260 [artI] (relation type not given)
- Spermidine/Putrescine is linked to the complex of potA + ACEE_05925 [potB] + potC + ACEE_11370 [potD]/ACEE_02335 [potD] (relation type not given)
- Thiamine is linked to the complex of thiQ + ACEE_07475 [thiP] + ACEE_00850 [thiB] (relation type not given)
- Fe3+ is linked to the complex of fbpC + ACEE_10985 [afuB]/ACEE_04345 [afuB] + ACEE_10980 [afuA]/ACEE_04350 [afuA] (relation type not given)
- Molybdate is linked to the complex of ACEE_10375 [modF] + ACEE_01235 [modC] + modB + ACEE_01245 [modA] (relation type not given)
- L-Cystine is linked to the complex of ACEE_09760 [tcyC] + ACEE_09755 [tcyB] + ACEE_09750 [tcyA] (relation type not given)
- Lipoprotein is linked to the complex of ACEE_11485 [lolD] + ACEE_11480 [lolC_E_F]/ACEE_11490 [lolC_E_F] (relation type not given)
- Lipopolysaccharide is linked to the complex of ACEE_05615 [lptB] + ACEE_06040 [lptG] + ACEE_06035 [lptF] (relation type not given)
- Heme is linked to the complex of ACEE_11140 [ccmA] + ACEE_11145 [ccmB] + ACEE_11150 [ccmC] (relation type not given)
- Maltose/Maltodextrin is linked to the complex of ACEE_00520 [malK] + malG + malF + malE (relation type not given)
- Galactose oligosaccharide/Cyclomaltodextrin/Maltodextrin is linked to ACEE_00520 [malK] (relation type not given)
- Mannitol/D-Sorbitol is linked to ACEE_00520 [malK] (relation type not given)
- D-Methionine is linked to the complex of metN + ACEE_02105 [metI] + metQ (relation type not given)
- Oligopeptide is linked to the complex of ACEE_05895 [oppF] + ACEE_05900 [oppC] + oppB + ACEE_06635 [oppA] (relation type not given)
- Dipeptide/Heme/5-Aminolevulinate is linked to the complex of dppF + dppD + ACEE_07115 [dppC] + ACEE_07120 [dppB] + ACEE_07125 [dppA] group (ACEE_07125 [dppA], ACEE_07130 [dppA], ACEE_05220 [dppA], ACEE_11360 [dppA]) (relation type not given)
- alpha,alpha-Trehalose/Maltose is linked to ACEE_00520 [malK] (relation type not given)
- Phospholipid is linked to the complex of ACEE_00205 [mlaF] + ACEE_00210 [mlaE] + ACEE_00220 [mlaC] + ACEE_00215 [mlaD] + ACEE_00225 [mlaB] (relation type not given)
- Fe(III)hydroxamate is linked to the complex of ACEE_11380 [fhuD] + ACEE_11385 [fhuB] + ACEE_11375 [fhuC] (relation type not given)
- Zinc cation is linked to the complex of znuC + znuB + znuA (relation type not given)
- Fe2+/Manganese is linked to the complex of ACEE_01290 [sitB] + ACEE_06705 [sitD] + ACEE_06700 [sitC] + ACEE_01295 [sitA] (relation type not given)
- Methyl beta-D-galactoside is linked to the complex of ACEE_10070 [mglA] + mglC + ACEE_05015 [mglB]/ACEE_10075 [mglB] (relation type not given)
- D-Xylose is linked to the complex of ACEE_08560 [xylG] + ACEE_08565 [xylH] + xylF (relation type not given)
- AI-2/D-Ribose/D-Xylose is linked to the complex of ACEE_09725 [rbsA] + rbsC + ACEE_09735 [rbsB] (relation type not given)
- Cobalt ion is linked to the complex of ACEE_09475 [cbiQ] + ACEE_09480 [cbiM] + ACEE_09470 [cbiO] (relation type not given)
- Nickel is linked to the complex of ACEE_09475 [cbiQ] + ACEE_09480 [cbiM] + ACEE_09470 [cbiO] + ACEE_09490 [cbiK] (relation type not given)

Genes
- ACEE_08015: ABC transporter permease [K23163]
- ACEE_08020: sulfate ABC transporter permease [K02046]
- ACEE_08025: sulfate ABC transporter permease [K02047]
- ACEE_08030: sulfate ABC transporter ATP-binding protein [K02045; EC 7.3.2.3]
- ACEE_04475: thiamine biosynthesis protein [K15598]
- ACEE_04505: ABC transporter permease [K15599]
- ACEE_04510: hypothetical protein [K15600]
- ACEE_01245: molybdate-binding protein [K02020]
- modB (ACEE_01240): molybdate ABC transporter permease [K02018]
- ACEE_01235: molybdenum ABC transporter ATP-binding protein [K02017; EC 7.3.2.5]
- ACEE_10375: molybdenum ABC transporter ATP-binding protein [K05776]
- ACEE_10980: hypothetical protein [K02012]
- ACEE_04350: hypothetical protein [K02012]
- ACEE_10985: iron ABC transporter permease [K02011]
- ACEE_04345: iron ABC transporter permease [K02011]
- fbpC (ACEE_10990): ferric transporter ATP-binding subunit [K02010; EC 7.2.2.7]
- ACEE_00850: thiamine ABC transporter substrate-binding protein [K02064]
- ACEE_07475: thiamine transporter [K02063]
- thiQ (ACEE_07470): thiamine ABC transporter ATP-binding protein [K02062; EC 7.6.2.15]
- ACEE_11370: spermidine/putrescine ABC transporter substrate-binding protein [K11069]
- ACEE_02335: spermidine/putrescine ABC transporter substrate-binding protein [K11069]
- potC (ACEE_05920): spermidine/putrescine ABC transporter permease [K11070]
- ACEE_05925: spermidine/putrescine ABC transporter permease [K11071]
- potA (ACEE_05930): putrescine/spermidine ABC transporter ATPase [K11072; EC 7.6.2.11]
- malE (ACEE_00515): sugar ABC transporter substrate-binding protein [K10108]
- malF (ACEE_00510): maltose transporter membrane protein [K10109]
- malG (ACEE_00505): maltose transporter permease [K10110]
- ACEE_00520: maltose/maltodextrin transporter ATP-binding protein [K10111; EC 7.5.2.-]
- ACEE_00220: hypothetical protein [K07323]
- ACEE_00215: toluene ABC transporter substrate-binding protein [K02067]
- ACEE_00210: ABC transporter permease [K02066]
- ACEE_00225: hypothetical protein [K07122]
- ACEE_00205: ABC transporter ATP-binding protein [K02065]
- ACEE_09735: D-ribose transporter subunit RbsB [K10439]
- rbsC (ACEE_09730): ribose ABC transporter permease [K10440]
- ACEE_09725: sugar ABC transporter ATP-binding protein [K10441; EC 7.5.2.7]
- ACEE_09720: D-ribose pyranase [K06726; EC 5.4.99.62]
- ACEE_05015: sugar ABC transporter substrate-binding protein [K10540]
- ACEE_10075: sugar ABC transporter substrate-binding protein [K10540]
- mglC (ACEE_10065): beta-methylgalactoside transporter permease [K10541]
- ACEE_10070: sugar ABC transporter ATP-binding protein [K10542; EC 7.5.2.11]
- xylF (ACEE_08555): D-xylose transporter subunit XylF [K10543]
- ACEE_08565: sugar ABC transporter permease [K10544]
- ACEE_08560: xylose transporter [K10545; EC 7.5.2.10]
- ACEE_00390: phosphate ABC transporter substrate-binding protein [K02040]
- ACEE_00400: phosphate ABC transporter permease [K02037]
- ACEE_00405: hypothetical protein [K02038]
- ACEE_00410: phosphate ABC transporter ATP-binding protein [K02036; EC 7.3.2.1]
- ACEE_11260: arginine ABC transporter substrate-binding protein [K09997]
- artM (ACEE_11270): arginine transporter permease subunit ArtM [K09998]
- ACEE_11265: ABC transporter [K09999]
- ACEE_11255: arginine ABC transporter ATP-binding protein [K10000; EC 7.4.2.1]
- ACEE_09750: amino acid ABC transporter substrate-binding protein [K02424]
- ACEE_09755: cysteine ABC transporter permease [K10009]
- ACEE_09760: amino acid ABC transporter ATPase [K10010; EC 7.4.2.1]
- metQ (ACEE_02110): DL-methionine transporter substrate-binding subunit [K02073]
- metQ (ACEE_02115): DL-methionine transporter substrate-binding subunit [K02073]
- metQ (ACEE_02120): DL-methionine transporter substrate-binding subunit [K02073]
- ACEE_02105: methionine ABC transporter permease [K02072]
- metN (ACEE_02100): DL-methionine transporter ATP-binding subunit [K02071]
- ACEE_06635: peptide ABC transporter substrate-binding protein [K15580]
- oppB (ACEE_05905): oligopeptide transporter permease [K15581]
- ACEE_05900: peptide ABC transporter permease [K15582]
- ACEE_05895: microcin ABC transporter ATP-binding protein [K10823]
- ACEE_07125: peptide transporter [K12368]
- ACEE_07130: peptide transporter [K12368]
- ACEE_05220: peptide transporter [K12368]
- ACEE_11360: peptide transporter [K12368]
- ACEE_07120: peptide ABC transporter permease [K12369]
- ACEE_07115: peptide transporter [K12370]
- dppD (ACEE_07110): peptide ABC transporter ATP-binding protein [K12371]
- dppF (ACEE_07105): peptide ABC transporter ATP-binding protein [K12372]
- ACEE_05000: peptide ABC transporter substrate-binding protein [K19226]
- ACEE_04995: peptide ABC transporter permease [K19227]
- ACEE_04990: peptide ABC transporter permease [K19228]
- ACEE_04985: peptide ABC transporter ATP-binding protein [K19229]
- ACEE_00455: peptide ABC transporter ATP-binding protein [K19230]
- ACEE_11380: iron ABC transporter substrate-binding protein [K23227]
- ACEE_11385: iron ABC transporter [K23228]
- ACEE_11375: iron-hydroxamate transporter ATP-binding subunit [K10829; EC 7.2.2.16]
- znuA (ACEE_10705): zinc ABC transporter substrate-binding protein [K09815]
- znuB (ACEE_02630): high-affinity zinc transporter membrane component [K09816]
- znuC (ACEE_02685): zinc ABC transporter ATPase [K09817; EC 7.2.2.20]
- ACEE_01295: iron-binding protein [K11604]
- ACEE_06700: membrane protein [K11605]
- ACEE_06705: iron ABC transporter permease [K11606]
- ACEE_01290: manganese transporter [K11607]
- ACEE_09480: cobalamin biosynthesis protein CbiM [K02007]
- ACEE_09475: ABC transporter permease [K02008]
- ACEE_09470: cobalt ABC transporter ATP-binding protein [K02006]
- ACEE_09490: membrane protein [K10094]
- ACEE_09485: hypothetical protein [K16915]
- ACEE_11480: outer membrane-specific lipoprotein transporter subunit LolE [K09808]
- ACEE_11490: permease [K09808]
- ACEE_11485: ABC transporter ATP-binding protein [K09810; EC 7.6.2.-]
- ACEE_11155: cytochrome c maturation protein D [K02196]
- ACEE_11150: heme ABC transporter permease [K02195]
- ACEE_11145: heme ABC transporter permease [K02194]
- ACEE_11140: heme ABC transporter ATP-binding protein [K02193; EC 7.6.2.5]
- ACEE_06035: lipopolysaccharide ABC transporter permease [K07091]
- ACEE_06040: lipopolysaccharide ABC transporter permease [K11720]
- ACEE_05615: sugar ABC transporter ATP-binding protein [K06861; EC 7.5.2.5]
- ACEE_11305: cell division protein FtsX [K09811]
- ACEE_11300: cell division ATP-binding protein FtsE [K09812]
- ACEE_02780: lipid transporter ATP-binding/permease [K11085; EC 7.5.2.6]
- ACEE_09250: peptidase C39 [K11004]
- ACEE_06050: colicin V synthesis protein [K13409]
- ACEE_00620: multidrug ABC transporter ATP-binding protein [K18893]
- ACEE_06470: membrane protein [K12541]
- ACEE_05105: amino acid ABC transporter permease [K16012]
- ACEE_05110: cysteine ABC transporter ATP-binding protein [K16013]
- ACEE_04005: macrolide transporter [K05685; EC 7.6.2.-]
- ACEE_00805: ABC transporter ATP-binding protein [K02471]
- ACEE_04335: ABC transporter ATP-binding protein [K02471]
